Pathway: Cysteine and methionine metabolism - Rhodopirellula sp. P2
KEGG pathway rhoi00270
Organism: Rhodopirellula sp. P2 (Prokaryotes > Bacteria > Planctomycetota > Rhodopirellula)
Projected from a reference pathway through KEGG orthologs, so not all of it need apply to this organism.
Only part of this genome's gene assignments is listed here.
Class: Metabolism > Amino acid metabolism

Cysteine biosynthesis, serine => cysteine (module M00021, complete in this genome)
(1) L-Serine <=> O-Acetyl-L-serine. L-Serine + Acetyl-CoA <=> O-Acetyl-L-serine + CoA (R00586, EC 2.3.1.30). Catalysed by serine O-acetyltransferase: PSR62_13765.
(2) O-Acetyl-L-serine + Hydrogen sulfide => L-Cysteine. O-Acetyl-L-serine + Hydrogen sulfide <=> L-Cysteine + Acetate (R00897, EC 2.5.1.47). Catalysed by cysteine synthase: PSR62_03365, cysK (PSR62_09725).

Methionine biosynthesis, aspartate => homoserine => methionine (module M00017, partly present)
(1) L-Aspartate => 4-Phospho-L-aspartate. ATP + L-Aspartate <=> ADP + 4-Phospho-L-aspartate (R00480, EC 2.7.2.4). Catalysed by aspartate kinase: PSR62_05820.
(2) 4-Phospho-L-aspartate => L-Aspartate 4-semialdehyde. L-Aspartate 4-semialdehyde + Orthophosphate + NADP+ <=> 4-Phospho-L-aspartate + NADPH + H+ (R02291, EC 1.2.1.11). Catalysed by aspartate-semialdehyde dehydrogenase: PSR62_04135.
(3) L-Aspartate 4-semialdehyde <=> L-Homoserine. L-Homoserine + NAD+ <=> L-Aspartate 4-semialdehyde + NADH + H+ (R01773, EC 1.1.1.3). Catalysed by homoserine dehydrogenase: PSR62_06675. Alternatively: L-Homoserine + NADP+ <=> L-Aspartate 4-semialdehyde + NADPH + H+ (R01775, EC 1.1.1.3). Catalysed by homoserine dehydrogenase: PSR62_06675.
(4) L-Homoserine <=> O-Succinyl-L-homoserine. Succinyl-CoA + L-Homoserine <=> CoA + O-Succinyl-L-homoserine (R01777, EC 2.3.1.46). Catalysed by homoserine O-acetyltransferase/O-succinyltransferase: PSR62_07220.
(5) O-Succinyl-L-homoserine => L-Cystathionine. O-Succinyl-L-homoserine + L-Cysteine <=> L-Cystathionine + Succinate (R03260, EC 2.5.1.48). Catalysed by cystathionine gamma-synthase: PSR62_10750.
(6) From the product of step 3: L-Homoserine => O-Phospho-L-homoserine. Reaction R01771.
(7) O-Phospho-L-homoserine => L-Cystathionine. Reaction R13363.
(8) L-Cystathionine => L-Homocysteine. Reaction R01286.
(9) L-Homocysteine => L-Methionine. 5-Methyltetrahydrofolate + L-Homocysteine <=> Tetrahydrofolate + L-Methionine (R00946, EC 2.1.1.13). Catalysed by 5-methyltetrahydrofolate--homocysteine methyltransferase: metH (PSR62_04020).

Methionine degradation (module M00035, partly present)
(1) L-Methionine => S-Adenosyl-L-methionine. Orthophosphate + Diphosphate + S-Adenosyl-L-methionine <=> ATP + L-Methionine + H2O (R00177, EC 2.5.1.6). Catalysed by S-adenosylmethionine synthetase: metK (PSR62_13115).
(2) S-Adenosyl-L-methionine => S-Adenosyl-L-homocysteine. Reaction R04858.
(3) S-Adenosyl-L-homocysteine => L-Homocysteine. S-Adenosyl-L-homocysteine + H2O <=> Adenosine + L-Homocysteine (R00192, EC 3.13.2.1). Catalysed by adenosylhomocysteinase: ahcY (PSR62_11185).
(4) L-Serine + L-Homocysteine => L-Cystathionine. Reaction R01290.

Further reactions
- S-Adenosyl-L-methionine => S-Adenosylmethioninamine. S-Adenosyl-L-methionine + H+ <=> S-Adenosylmethioninamine + CO2 (R00178, EC 4.1.1.50). Catalysed by S-adenosylmethionine decarboxylase: PSR62_17420.
- S-Adenosylmethioninamine => 5'-Methylthioadenosine. S-Adenosylmethioninamine + Putrescine <=> 5'-Methylthioadenosine + Spermidine (R01920, EC 2.5.1.16). Catalysed by spermidine synthase: PSR62_19345.
- S-Methyl-5-thio-D-ribose 1-phosphate <=> S-Methyl-5-thio-D-ribulose 1-phosphate (R04420, EC 5.3.1.23). Catalysed by methylthioribose-1-phosphate isomerase: mtnA (PSR62_03160).
- Methanethiol => L-Methionine. O-Acetyl-L-homoserine + Methanethiol <=> L-Methionine + Acetate (R00651, EC 2.5.1.49). Catalysed by O-acetylhomoserine (thiol)-lyase: PSR62_07225.
- L-Homoserine => O-Acetyl-L-homoserine. Acetyl-CoA + L-Homoserine <=> CoA + O-Acetyl-L-homoserine (R01776, EC 2.3.1.31). Catalysed by homoserine O-acetyltransferase/O-succinyltransferase: PSR62_07220.
- O-Acetyl-L-homoserine => L-Homocysteine. O-Acetyl-L-homoserine + Hydrogen sulfide <=> L-Homocysteine + Acetate (R01287, EC 2.5.1.49). Catalysed by O-acetylhomoserine (thiol)-lyase: PSR62_07225.
- O-Acetyl-L-homoserine => L-Homocysteine. O-Acetyl-L-homoserine + Thiosulfate + Thioredoxin + H+ <=> L-Homocysteine + Sulfite + Thioredoxin disulfide + Acetate (R02026). Catalysed by cystathionine gamma-synthase: PSR62_10750; O-acetylhomoserine (thiol)-lyase: PSR62_07225.
- O-Acetyl-L-homoserine => L-Cystathionine. O-Acetyl-L-homoserine + L-Cysteine <=> L-Cystathionine + Acetate (R03217, EC 2.5.1.48). Catalysed by cystathionine gamma-synthase: PSR62_10750.
- O-Succinyl-L-homoserine => 2-Oxobutanoate. O-Succinyl-L-homoserine + H2O <=> 2-Oxobutanoate + Succinate + Ammonia (R00999, EC 2.5.1.48). Catalysed by cystathionine gamma-synthase: PSR62_10750.
- 2-Oxobutanoate <=> (S)-2-Aminobutanoate. (S)-2-Aminobutanoate + 2-Oxoglutarate <=> 2-Oxobutanoate + L-Glutamate (R10991, EC 2.6.1.42). Catalysed by branched-chain amino acid aminotransferase: ilvE (PSR62_07420), PSR62_12390.
- O-Succinyl-L-homoserine => L-Homocysteine. O-Succinyl-L-homoserine + Hydrogen sulfide <=> L-Homocysteine + Succinate (R01288, EC 2.5.1.48). Catalysed by cystathionine gamma-synthase: PSR62_10750.
- 3-Sulfino-L-alanine => 3-Sulfinylpyruvate. 3-Sulfino-L-alanine + 2-Oxoglutarate <=> 3-Sulfinylpyruvate + L-Glutamate (R02619, EC 2.6.1.1). Catalysed by aspartate aminotransferase: PSR62_23415.
- Mercaptopyruvate => 3-Mercaptolactate. 3-Mercaptolactate + NAD+ <=> Mercaptopyruvate + NADH + H+ (R03104, EC 1.1.1.27). Catalysed by L-lactate dehydrogenase: PSR62_18525, PSR62_21485.
- L-Cysteine <=> Mercaptopyruvate. L-Cysteine + 2-Oxoglutarate <=> Mercaptopyruvate + Glutamate (R00896, EC 2.6.1.1). Catalysed by aspartate aminotransferase: PSR62_23415.
- L-Cysteate <=> 3-Sulfopyruvate. L-Cysteate + 2-Oxoglutarate <=> 3-Sulfopyruvate + L-Glutamate (R02433, EC 2.6.1.1). Catalysed by aspartate aminotransferase: PSR62_23415.
- L-Serine => Dehydroalanine. L-Serine <=> Dehydroalanine + H2O (R00590, EC 4.3.1.17). Catalysed by L-serine dehydratase: PSR62_05715, PSR62_06190.
- O-Phospho-L-serine <=> 3-Phosphonooxypyruvate. O-Phospho-L-serine + 2-Oxoglutarate <=> 3-Phosphonooxypyruvate + L-Glutamate (R04173, EC 2.6.1.52). Catalysed by phosphoserine aminotransferase: serC (PSR62_11305).
- 3-Phosphonooxypyruvate <=> 3-Phospho-D-glycerate. 3-Phospho-D-glycerate + NAD+ <=> 3-Phosphonooxypyruvate + NADH + H+ (R01513, EC 1.1.1.95). Catalysed by D-3-phosphoglycerate dehydrogenase / 2-oxoglutarate reductase: serA (PSR62_11300).
- O-Phospho-L-serine => L-Cysteine. O-Phospho-L-serine + Hydrogen sulfide <=> L-Cysteine + Orthophosphate (R07274, EC 2.5.1.47). Catalysed by cysteine synthase: PSR62_03365, cysK.
- (2R)-3-Sulfolactate <=> 3-Sulfopyruvate. (2R)-3-Sulfolactate + NAD+ <=> 3-Sulfopyruvate + NADH + H+ (R07136, EC 1.1.1.37). Catalysed by malate dehydrogenase: mdh (PSR62_08270).

Modules complete in this genome
- Cysteine biosynthesis, serine => cysteine (M00021)
